CTP biosynthesis via de novo pathway in Allobacillus salarius

Class: Pyrimidine metabolism. Proteins placed by automatic annotation (unreviewed entries).

Sub-pathway: UDP from UMP (UMPK route)
Step 1 of 1: UMP kinase (EC 2.7.4.22). Genes: pyrH (FPQ13_02685, A0A556PS06)
  UMP + ATP = UDP + ADP [RHEA:24400]

Sub-pathway: CTP from UDP
Step 2 of 2: CTP synthase (glutamine hydrolyzing) (EC 6.3.4.2). Genes: pyrG (FPQ13_09250, A0A556PGI7)
  UTP + L-glutamine + ATP + H2O = CTP + L-glutamate + ADP + phosphate + 2 H(+) [RHEA:26426]
  UTP + NH4(+) + ATP = CTP + ADP + phosphate + 2 H(+) [RHEA:16597]
  L-glutamine + H2O = L-glutamate + NH4(+) [RHEA:15889]
